# RNA processing > pre-mRNA splicing > U2-type-intron-specific major spliceosome > U2 small nuclear ribonucleoprotein particle (snRNP) > pre-mRNA splicing factor (SF1)

Organism: Coffea canephora
Source: MapMan bin assignment (PLAZA 5.0)

Genes assigned to this bin (2):
- Cc02_g03090
- Cc02_g04460

Identifier: 16.2.1.2.9
Parent bin: RNA processing > pre-mRNA splicing > U2-type-intron-specific major spliceosome > U2 small nuclear ribonucleoprotein particle (snRNP)
